# Biosynthesis of various plant secondary metabolites - Methanosarcina thermophila TM-1
KEGG pathway mthr00999
Organism: Methanosarcina thermophila TM-1 (Prokaryotes > Archaea > Methanobacteriota > Methanosarcina)
Genes are placed on KEGG's reference pathway by orthology. The organism may not use every step.
Class: Metabolism > Biosynthesis of other secondary metabolites

Reactions:
  L-Methionine => S-Adenosyl-L-methionine. Orthophosphate + Diphosphate + S-Adenosyl-L-methionine <=> ATP + L-Methionine + H2O (R00177, EC 2.5.1.6). Catalysed by S-adenosylmethionine synthetase: MSTHT_1995, MSTHT_1330.
  3-Dehydroshikimate => 3,5-Dehydroshikimate. 3-Dehydroshikimate + NADP+ <=> 3,5-Dehydroshikimate + NADPH + H+ (R12885, EC 1.1.1.25). Catalysed by shikimate dehydrogenase: MSTHT_1783.

Compounds on the reference map, across all species:
S-Adenosyl-L-methionine; Acetyl-CoA; Oxaloacetate; L-Aspartate; L-Methionine; Phosphoenolpyruvate; L-Tryptophan; L-Phenylalanine; L-Tyrosine; Malonyl-CoA; Anthranilate; Agmatine; p-Coumaroyl-CoA; Chorismate; Prephenate; Caffeoyl-CoA; Geranylgeranyl diphosphate; Feruloyl-CoA; trans-Cinnamate; trans,trans-Farnesyl diphosphate; Indole; Shikimate; Coniferyl alcohol; Squalene; Bergaptol; Xanthotoxol; (S)-2,3-Epoxysqualene; 1-O-Galloyl-beta-D-glucose; 3-(2-Hydroxyphenyl)propanoate; Gallate; Scopolin; Bergapten; Scopoletin; trans-2-Hydroxycinnamate; Xanthotoxin; Isopimpinellin; Dihydrocoumarin; 3-Dehydroshikimate; 5-Hydroxyxanthotoxin; Indoleglycerol phosphate; p-Coumaroylagmatine; Pentagalloylglucose; DIMBOA-glucoside; trans-beta-D-Glucosyl-2-hydroxycinnamate; Nicotianamine; (+)-Pinoresinol; cis-2-Hydroxycinnamate; cis-beta-D-Glucosyl-2-hydroxycinnamate; Coumarin; Zeaxanthin; Dronabinol; Cannabidiol; Gramine; Hordatine A; Hordatine B; Crocetin; Crocin; beta-Amyrin; Echinocystic acid; Ginsenoside Rg1; Quillaic acid; Angelicin; Esculetin; Fraxetin; Marmesin; Psoralen; Scoparone; Umbelliferone; Deoxypodophyllotoxin; Dihydroanhydropodorhizol; Lariciresinol; Matairesinol; Cannabidiolic acid; Podophyllotoxin; 3-Hydroxyindolin-2-one; Indolin-2-one; 2'-Deoxymugineic acid; 3''-Deamino-3''-oxonicotianamine; Mugineic acid; 3-Epihydroxymugineic acid; 3-Epihydroxy-2'-deoxymugineic acid; HBOA; DIBOA; DIBOA-glucoside; Picrocrocin; Safranal; Oleanolic acid; trans-Crocetin (beta-D-glucosyl) (beta-D-gentibiosyl) ester; TRIBOA-glucoside; Isoscopoletin; Osthenol; Demethylsuberosin; Secoisolariciresinol; Feruloylagmatine; (+)-Columbianetin; Crocetin dialdehyde; (3S)-3-Hydroxycyclocitral; Dammarenediol-II; beta-D-Glucosyl crocetin; Bis(beta-D-glucosyl) crocetin; beta-D-Gentiobiosyl crocetin; Cannabigerolate; 3,5,7-Trioxododecanoyl-CoA; 2,4-Dihydroxy-6-pentylbenzoate; (-)-Lariciresinol; (-)-Pinoresinol; (+)-Secoisolariciresinol; Ginsenoside Rb1; Protopanaxadiol; Protopanaxatriol; Ginsenoside Rd; Ginsenoside Rg3; Ginsenoside F2; Ginsenoside F1; beta-Citraurin; Bursehernin; (-)-5'-Demethylyatein; Pluviatolide; 6-Hydroxyferuloyl-CoA; 3-(Aminomethyl)indole; (1H-Indol-3-yl)-N-methylmethanamine; Delta9-Tetrahydrocannabinolate; Sideretin; 2,4-Dihydroxycinnamoyl-CoA; Ginsenoside C-K; (20S)-Ginsenoside Rh2; Ginsenoside Rh1; Bergamottin; Epoxybergamottin; 6',7'-Dihydroxybergamottin; 3,5-Dehydroshikimate; 5,8-Dihydroxypsoralen; 8-Hydroxybergapten; 6,7,8-Trihydroxycoumarin; Quillaic acid 3-O-beta-D-glucuronide; Quillaic acid 3-O-beta-D-galactosyl-1,2-beta-D-glucuronide; Quillaic acid 3-O-beta-D-xylosyl-1,3-(beta-D-galactosyl-1,2)-beta-D-glucuronide; Quillaic acid 3-O-alpha-L-rhamnosyl-1,3-(beta-D-galactosyl-1,2)-beta-D-glucuronide; Quillaic acid 3-O-beta-D-xylosyl-1,3-(beta-D-galactosyl-1,2)-beta-D-glucuronide-28-O-beta-D-fucoside; Quillaic acid 3-O-alpha-L-rhamnosyl-1,3-(beta-D-galactosyl-1,2)-beta-D-glucuronide-28-O-beta-D-fucoside; Quillaic acid 3-O-beta-D-xylosyl-1,3-(beta-D-galactosyl-1,2)-beta-D-glucuronide-28-O-alpha-L-rhamnosyl-1,2-beta-D-fucoside; Quillaic acid 3-O-alpha-L-rhamnosyl-1,3-(beta-D-galactosyl-1,2)-beta-D-glucuronide-28-O-alpha-L-rhamnosyl-1,2-beta-D-fucoside; Quillaic acid 3-O-beta-D-xylosyl-1,3-(beta-D-galactosyl-1,2)-beta-D-glucuronide-28-O-beta-D-xylosyl-1,4-alpha-L-rhamnosyl-1,2-beta-D-fucoside; Quillaic acid 3-O-alpha-L-rhamnosyl-1,3-(beta-D-galactosyl-1,2)-beta-D-glucuronide-28-O-beta-D-xylosyl-1,4-alpha-L-rhamnosyl-1,2-beta-D-fucoside; Quillaic acid 3-O-beta-D-xylosyl-1,3-(beta-D-galactosyl-1,2)-beta-D-glucuronide-28-O-beta-D-xylosyl-1,3-beta-D-xylosyl-1,4-alpha-L-rhamnosyl-1,2-beta-D-fucoside; Quillaic acid 3-O-alpha-L-rhamnosyl-1,3-(beta-D-galactosyl-1,2)-beta-D-glucuronide-28-O-beta-D-xylosyl-1,3-beta-D-xylosyl-1,4-alpha-L-rhamnosyl-1,2-beta-D-fucoside; Quillaic acid 3-O-beta-D-xylosyl-1,3-(beta-D-galactosyl-1,2)-beta-D-glucuronide-28-O-beta-D-apiosyl-1,3-beta-D-xylosyl-1,4-alpha-L-rhamnosyl-1,2-beta-D-fucoside; Quillaic acid 3-O-alpha-L-rhamnosyl-1,3-(beta-D-galactosyl-1,2)-beta-D-glucuronide-28-O-beta-D-apiosyl-1,3-beta-D-xylosyl-1,4-alpha-L-rhamnosyl-1,2-beta-D-fucoside; Quillaic acid 3-O-beta-D-xylosyl-1,3-(beta-D-galactosyl-1,2)-beta-D-glucuronide 28-O-beta-D-apiosyl-1,3-beta-D-xylosyl-1,4-(beta-D-glucosyl-1,3)-alpha-L-rhamnosyl-1,2-(alpha-L-rhamnosyl-1,3)-4-O-acetyl-beta-D-fucoside

Related pathways:
  Glycolysis / Gluconeogenesis; Citrate cycle (TCA cycle); Cysteine and methionine metabolism; Phenylalanine, tyrosine and tryptophan biosynthesis; Terpenoid backbone biosynthesis
